MapMan bin: Vesicle trafficking > endocytic trafficking > ESCRT-mediated sorting > ESCRT-III complex > regulatory component FYVE4
Species: Cucumis sativus
Database: MapMan bin assignment (MapMan store resource 536)
Identifier: 22.3.1.3.9
Parent bin: Vesicle trafficking > endocytic trafficking > ESCRT-mediated sorting > ESCRT-III complex

Genes assigned to this bin (1):
- csav3_6g049470
